Pathway: Aminoacyl-tRNA biosynthesis - Geomonas oryzisoli
KEGG pathway ger00970
Organism: Geomonas oryzisoli (Prokaryotes > Bacteria > Thermodesulfobacteriota > Geomonas)
Projected from a reference pathway through KEGG orthologs, so not all of it need apply to this organism.
Only part of this genome's gene assignments is listed here.
Class: Genetic Information Processing > Translation

Reactions:
* L-Tyrosine => L-Tyrosyl-tRNA(Tyr). ATP + L-Tyrosine + tRNA(Tyr) <=> AMP + Diphosphate + L-Tyrosyl-tRNA(Tyr) (R02918, EC 6.1.1.1). Catalysed by tyrosyl-tRNA synthetase: tyrS (KP004_15410).
* L-Alanine => L-Alanyl-tRNA. ATP + L-Alanine + tRNA(Ala) <=> AMP + Diphosphate + L-Alanyl-tRNA (R03038, EC 6.1.1.7). Catalysed by alanyl-tRNA synthetase: alaS (KP004_00550).
* L-Arginine => L-Arginyl-tRNA(Arg). ATP + L-Arginine + tRNA(Arg) <=> AMP + Diphosphate + L-Arginyl-tRNA(Arg) (R03646, EC 6.1.1.19). Catalysed by arginyl-tRNA synthetase: argS (KP004_10370).
* L-Asparagine => L-Asparaginyl-tRNA(Asn). ATP + L-Asparagine + tRNA(Asn) <=> AMP + Diphosphate + L-Asparaginyl-tRNA(Asn) (R03648, EC 6.1.1.22). Catalysed by asparaginyl-tRNA synthetase: asnS (KP004_15880).
* L-Asparaginyl-tRNA(Asn) => L-Aspartyl-tRNA(Asn). L-Asparaginyl-tRNA(Asn) + L-Glutamate + Orthophosphate + ADP <=> L-Aspartyl-tRNA(Asn) + L-Glutamine + ATP + H2O (R04212, EC 6.3.5.6). Catalysed by aspartyl-tRNA(Asn)/glutamyl-tRNA(Gln) amidotransferase subunit A: gatA (KP004_00485); aspartyl-tRNA(Asn)/glutamyl-tRNA(Gln) amidotransferase subunit B: gatB (KP004_00480); aspartyl-tRNA(Asn)/glutamyl-tRNA(Gln) amidotransferase subunit C: gatC (KP004_00490).
* L-Cysteine => L-Cysteinyl-tRNA(Cys). ATP + L-Cysteine + tRNA(Cys) <=> AMP + Diphosphate + L-Cysteinyl-tRNA(Cys) (R03650, EC 6.1.1.16). Catalysed by cysteinyl-tRNA synthetase: cysS (KP004_18160).
* L-Glutamine => Glutaminyl-tRNA. ATP + L-Glutamine + tRNA(Gln) <=> AMP + Diphosphate + Glutaminyl-tRNA (R03652, EC 6.1.1.18). Catalysed by glutaminyl-tRNA synthetase: KP004_18155.
* Glutaminyl-tRNA => L-Glutamyl-tRNA(Gln). Glutaminyl-tRNA + L-Glutamate + Orthophosphate + ADP <=> L-Glutamyl-tRNA(Gln) + L-Glutamine + ATP + H2O (R03905, EC 6.3.5.7). Catalysed by aspartyl-tRNA(Asn)/glutamyl-tRNA(Gln) amidotransferase subunit A: gatA; aspartyl-tRNA(Asn)/glutamyl-tRNA(Gln) amidotransferase subunit B: gatB; aspartyl-tRNA(Asn)/glutamyl-tRNA(Gln) amidotransferase subunit C: gatC.
* Glycine => Glycyl-tRNA(Gly). ATP + Glycine + tRNA(Gly) <=> AMP + Diphosphate + Glycyl-tRNA(Gly) (R03654, EC 6.1.1.14). Catalysed by glycyl-tRNA synthetase alpha chain: glyQ (KP004_02490); glycyl-tRNA synthetase beta chain: glyS (KP004_02495).
* L-Histidine => L-Histidyl-tRNA(His). ATP + L-Histidine + tRNA(His) <=> AMP + Diphosphate + L-Histidyl-tRNA(His) (R03655, EC 6.1.1.21). Catalysed by histidyl-tRNA synthetase: hisS (KP004_05110).
* L-Isoleucine => L-Isoleucyl-tRNA(Ile). ATP + L-Isoleucine + tRNA(Ile) <=> AMP + Diphosphate + L-Isoleucyl-tRNA(Ile) (R03656, EC 6.1.1.5). Catalysed by isoleucyl-tRNA synthetase: ileS (KP004_00455).
* L-Leucine => L-Leucyl-tRNA. ATP + L-Leucine + tRNA(Leu) <=> AMP + Diphosphate + L-Leucyl-tRNA (R03657, EC 6.1.1.4). Catalysed by leucyl-tRNA synthetase: leuS (KP004_03060).
* L-Lysine => L-Lysyl-tRNA. ATP + L-Lysine + tRNA(Lys) <=> AMP + Diphosphate + L-Lysyl-tRNA (R03658, EC 6.1.1.6). Catalysed by lysyl-tRNA synthetase, class II: lysS (KP004_16085).
* L-Methionine => L-Methionyl-tRNA. ATP + L-Methionine + tRNA(Met) <=> AMP + Diphosphate + L-Methionyl-tRNA (R03659, EC 6.1.1.10). Catalysed by methionyl-tRNA synthetase: metG (KP004_04470).
* L-Methionyl-tRNA + 10-Formyltetrahydrofolate <=> Tetrahydrofolate + N-Formylmethionyl-tRNA (R03940, EC 2.1.2.9). Catalysed by methionyl-tRNA formyltransferase: fmt (KP004_02460), KP004_07340.
* L-Phenylalanine => L-Phenylalanyl-tRNA(Phe). ATP + L-Phenylalanine + tRNA(Phe) <=> AMP + Diphosphate + L-Phenylalanyl-tRNA(Phe) (R03660, EC 6.1.1.20). Catalysed by phenylalanyl-tRNA synthetase alpha chain: pheS (KP004_08875); phenylalanyl-tRNA synthetase beta chain: pheT (KP004_08880).
* L-Proline => L-Prolyl-tRNA(Pro). ATP + L-Proline + tRNA(Pro) <=> AMP + Diphosphate + L-Prolyl-tRNA(Pro) (R03661, EC 6.1.1.15). Catalysed by prolyl-tRNA synthetase: KP004_06300.
* L-Serine => L-Seryl-tRNA(Ser). ATP + L-Serine + tRNA(Ser) <=> AMP + Diphosphate + L-Seryl-tRNA(Ser) (R03662, EC 6.1.1.11). Catalysed by seryl-tRNA synthetase: serS (KP004_20005).
* L-Threonine => L-Threonyl-tRNA(Thr). ATP + L-Threonine + tRNA(Thr) <=> AMP + Diphosphate + L-Threonyl-tRNA(Thr) (R03663, EC 6.1.1.3). Catalysed by threonyl-tRNA synthetase: thrS (KP004_08855).
* L-Tryptophan => L-Tryptophanyl-tRNA(Trp). ATP + L-Tryptophan + tRNA(Trp) <=> AMP + Diphosphate + L-Tryptophanyl-tRNA(Trp) (R03664, EC 6.1.1.2). Catalysed by tryptophanyl-tRNA synthetase: trpS (KP004_10445).
* L-Valine => L-Valyl-tRNA(Val). ATP + L-Valine + tRNA(Val) <=> AMP + Diphosphate + L-Valyl-tRNA(Val) (R03665, EC 6.1.1.9). Catalysed by valyl-tRNA synthetase: KP004_12475.
* L-Aspartate => L-Aspartyl-tRNA(Asp). tRNA(Asp) + L-Aspartate + ATP <=> L-Aspartyl-tRNA(Asp) + Diphosphate + AMP (R05577, EC 6.1.1.12). Catalysed by aspartyl-tRNA synthetase: aspS (KP004_06220).
* L-Glutamate => L-Glutamyl-tRNA(Glu). tRNA(Glu) + L-Glutamate + ATP <=> L-Glutamyl-tRNA(Glu) + Diphosphate + AMP (R05578, EC 6.1.1.17). Catalysed by glutamyl-tRNA synthetase: gltX (KP004_10350).
* L-Serine => L-Seryl-tRNA(Sec). ATP + L-Serine + tRNA(Sec) <=> AMP + Diphosphate + L-Seryl-tRNA(Sec) (R08218, EC 6.1.1.11). Catalysed by seryl-tRNA synthetase: serS.
* L-Seryl-tRNA(Sec) => L-Selenocysteinyl-tRNA(Sec). L-Seryl-tRNA(Sec) + Selenophosphoric acid <=> L-Selenocysteinyl-tRNA(Sec) + Orthophosphate (R08219, EC 2.9.1.1). Catalysed by L-seryl-tRNA(Ser) seleniumtransferase: selA (KP004_18140).

Other genes on the map:
* KP004_03430: tRNA-Ala [K14218]
* KP004_09970: tRNA-Ala [K14218]
* KP004_10685: tRNA-Ala [K14218]
* KP004_15155: tRNA-Ala [K14218]
* KP004_15395: tRNA-Ala [K14218]
* KP004_16245: tRNA-Ala [K14218]
* KP004_07420: tRNA-Arg [K14219]
* KP004_11610: tRNA-Arg [K14219]
* KP004_14225: tRNA-Arg [K14219]
* KP004_20025: tRNA-Arg [K14219]
* KP004_20030: tRNA-Arg [K14219]
* KP004_01065: tRNA-Asn [K14220]
* KP004_13660: tRNA-Asp [K14221]
* KP004_13670: tRNA-Asp [K14221]
* KP004_11320: tRNA-Cys [K14222]
* KP004_05175: tRNA-Gln [K14223]
* KP004_06765: tRNA-Gln [K14223]
* KP004_02010: tRNA-Glu [K14224]
* KP004_02020: tRNA-Glu [K14224]
* KP004_05180: tRNA-Glu [K14224]
* KP004_03140: tRNA-Gly [K14225]
* KP004_05255: tRNA-Gly [K14225]
* KP004_05970: tRNA-Gly [K14225]
* KP004_15685: tRNA-Gly [K14225]
* KP004_14220: tRNA-His [K14226]
* KP004_03425: tRNA-Ile [K14227]
* KP004_15160: tRNA-Ile [K14227]
* KP004_15400: tRNA-Ile [K14227]
* KP004_16250: tRNA-Ile [K14227]
* KP004_04260: tRNA-Leu [K14228]
* KP004_09960: tRNA-Leu [K14228]
* KP004_10660: tRNA-Leu [K14228]
* KP004_10665: tRNA-Leu [K14228]
* KP004_10680: tRNA-Leu [K14228]
* KP004_14215: tRNA-Leu [K14228]
* KP004_02015: tRNA-Lys [K14229]
* KP004_02025: tRNA-Lys [K14229]
* KP004_01590: tRNA-Ile [K14230]
* KP004_06315: tRNA-Met [K14230]
* KP004_08935: tRNA-Met [K14230]
* KP004_14625: tRNA-Met [K14230]
* KP004_01250: tRNA-Phe [K14231]
* KP004_08895: tRNA-Pro [K14232]
* KP004_14230: tRNA-Pro [K14232]
* KP004_17980: tRNA-Pro [K14232]
* KP004_17170: tRNA-Ser [K14233]
* KP004_20010: tRNA-Ser [K14233]
* KP004_20015: tRNA-Ser [K14233]
* KP004_20590: tRNA-Ser [K14233]
* KP004_15680: tRNA-Thr [K14234]
* KP004_15695: tRNA-Thr [K14234]
* KP004_16855: tRNA-Thr [K14234]
* KP004_15665: tRNA-Trp [K14235]
* KP004_15690: tRNA-Tyr [K14236]
* KP004_07365: tRNA-Val [K14237]
* KP004_08850: tRNA-Val [K14237]
* KP004_13665: tRNA-Val [K14237]
* KP004_12675: tRNA-Sec [K14238]
